A KEGG organism pathway
Organism: Flaviramulus sp. BrNp1-15 (Prokaryotes > Bacteria > Bacteroidota > Flaviramulus)
Projected from a reference pathway through KEGG orthologs, so not all of it need apply to this organism.

[Reaction sequence 1]
1. 5-Phospho-alpha-D-ribose 1-diphosphate <=> 1-(5-Phospho-D-ribosyl)-ATP. 1-(5-Phospho-D-ribosyl)-ATP + Diphosphate <=> ATP + 5-Phospho-alpha-D-ribose 1-diphosphate (R01071, EC 2.4.2.17). Catalysed by ATP phosphoribosyltransferase: hisG (MBM09_09950).
2. 1-(5-Phospho-D-ribosyl)-ATP => Phosphoribosyl-AMP. 1-(5-Phospho-D-ribosyl)-ATP + H2O <=> Phosphoribosyl-AMP + Diphosphate (R04035, EC 3.6.1.31). Catalysed by phosphoribosyl-AMP cyclohydrolase / phosphoribosyl-ATP pyrophosphohydrolase: hisIE (MBM09_09915).
3. Phosphoribosyl-AMP => 5-(5-Phospho-D-ribosylaminoformimino)-1-(5-phosphoribosyl)-imidazole-4-carboxamide. Phosphoribosyl-AMP + H2O <=> 5-(5-Phospho-D-ribosylaminoformimino)-1-(5-phosphoribosyl)-imidazole-4-carboxamide (R04037, EC 3.5.4.19). Catalysed by phosphoribosyl-AMP cyclohydrolase / phosphoribosyl-ATP pyrophosphohydrolase: hisIE.
4. 5-(5-Phospho-D-ribosylaminoformimino)-1-(5-phosphoribosyl)-imidazole-4-carboxamide <=> N-(5'-Phospho-D-1'-ribulosylformimino)-5-amino-1-(5''-phospho-D-ribosyl)-4-imidazolecarboxamide (R04640, EC 5.3.1.16). Catalysed by phosphoribosylformimino-5-aminoimidazole carboxamide ribotide isomerase: hisA (MBM09_09925).
5. N-(5'-Phospho-D-1'-ribulosylformimino)-5-amino-1-(5''-phospho-D-ribosyl)-4-imidazolecarboxamide => D-erythro-1-(Imidazol-4-yl)glycerol 3-phosphate. N-(5'-Phospho-D-1'-ribulosylformimino)-5-amino-1-(5''-phospho-D-ribosyl)-4-imidazolecarboxamide + L-Glutamine <=> D-erythro-1-(Imidazol-4-yl)glycerol 3-phosphate + 1-(5'-Phosphoribosyl)-5-amino-4-imidazolecarboxamide + L-Glutamate (R04558, EC 4.3.2.10). Catalysed by imidazole glycerol-phosphate synthase subunit HisF: hisF (MBM09_09920); imidazole glycerol-phosphate synthase subunit HisH: hisH (MBM09_09930).
6. D-erythro-1-(Imidazol-4-yl)glycerol 3-phosphate => 3-(Imidazol-4-yl)-2-oxopropyl phosphate. D-erythro-1-(Imidazol-4-yl)glycerol 3-phosphate <=> 3-(Imidazol-4-yl)-2-oxopropyl phosphate + H2O (R03457, EC 4.2.1.19). Catalysed by imidazoleglycerol-phosphate dehydratase / histidinol-phosphatase: hisB (MBM09_09935).
7. 3-(Imidazol-4-yl)-2-oxopropyl phosphate <=> L-Histidinol phosphate. L-Histidinol phosphate + 2-Oxoglutarate <=> 3-(Imidazol-4-yl)-2-oxopropyl phosphate + L-Glutamate (R03243, EC 2.6.1.9). Catalysed by histidinol-phosphate aminotransferase: hisC (MBM09_09940).
8. L-Histidinol phosphate => L-Histidinol. L-Histidinol phosphate + H2O <=> L-Histidinol + Orthophosphate (R03013, EC 3.1.3.15). Catalysed by imidazoleglycerol-phosphate dehydratase / histidinol-phosphatase: hisB.
9. L-Histidinol => L-Histidinal. L-Histidinol + NAD+ <=> L-Histidinal + NADH + H+ (R03012, EC 1.1.1.23). Catalysed by histidinol dehydrogenase: hisD (MBM09_09945).
10. L-Histidinal => L-Histidine. L-Histidinal + H2O + NAD+ <=> L-Histidine + NADH + H+ (R01163, EC 1.1.1.23). Catalysed by histidinol dehydrogenase: hisD.

[Reaction sequence 2 (genes listed for only part of it)]
1. L-Histidine => Urocanate. L-Histidine <=> Urocanate + Ammonia (R01168, EC 4.3.1.3). Catalysed by histidine ammonia-lyase: hutH (MBM09_07890).
2. Urocanate => 4-Imidazolone-5-propanoate. 4-Imidazolone-5-propanoate <=> Urocanate + H2O (R02914, EC 4.2.1.49). Catalysed by urocanate hydratase: MBM09_07885.
3. 4-Imidazolone-5-propanoate => N-Formimino-L-glutamate. 4-Imidazolone-5-propanoate + H2O <=> N-Formimino-L-glutamate (R02288, EC 3.5.2.7). Catalysed by imidazolonepropionase: hutI (MBM09_07880).
4. N-Formimino-L-glutamate => N-Formyl-L-glutamate. Reaction R02286. No gene is listed for this step.
5. N-Formyl-L-glutamate => L-Glutamate. Reaction R00525. No gene is listed for this step.
  Alternative to steps 4-5: N-Formimino-L-glutamate => L-Glutamate. N-Formimino-L-glutamate + H2O <=> L-Glutamate + Formamide (R02285, EC 3.5.3.8). Catalysed by formiminoglutamase: MBM09_10410, MBM09_15070.

[Further reactions]
  Imidazole-4-acetaldehyde => Imidazole-4-acetate. Imidazole-4-acetaldehyde + NAD+ + H2O <=> Imidazole-4-acetate + NADH + H+ (R04065, EC 1.2.1.3). Catalysed by aldehyde dehydrogenase (NAD+): MBM09_08535.

Name of this pathway: Histidine metabolism - Flaviramulus sp. BrNp1-15
KEGG pathway sabu00340
Class: Metabolism > Amino acid metabolism

[Modules complete in this genome]
  Histidine biosynthesis, PRPP => histidine (M00026)
  Histidine degradation, histidine => N-formiminoglutamate => glutamate (M00045)
